Organism: Herbidospora solisilvae. Proteins placed by automatic annotation (unreviewed entries).

Sub-pathway: L-glutamate from L-proline
Step 1 of 2: proline dehydrogenase (EC 1.5.5.2). Genes: GT755_05090 (A0A7C9JAK4)
  L-proline + a quinone = (S)-1-pyrroline-5-carboxylate + a quinol + H(+) [RHEA:23784]
Step 2 of 2: L-glutamate gamma-semialdehyde dehydrogenase (EC 1.2.1.88). Genes: pruA (GT755_05100, A0A7C9JBY1)
  L-glutamate 5-semialdehyde + NAD(+) + H2O = L-glutamate + NADH + 2 H(+) [RHEA:30235]

Pathway: L-proline degradation into L-glutamate (amino-acid degradation) in Herbidospora solisilvae.
